# Kingella denitrificans FDAARGOS_1060

Carbohydrate-active enzymes of this genome, by CAZy family (locus or protein name [GenBank protein]).
Taxonomy ID: 502
Lineage: cellular organisms; Bacteria; Pseudomonadati; Pseudomonadota; Betaproteobacteria; Neisseriales; Neisseriaceae; Kingella
Glycoside Hydrolases (GH) in 8 proteins; GlycosylTransferases (GT) in 25 proteins; Carbohydrate Esterases (CE) in 1 proteins; Carbohydrate-Binding Modules (CBM) in 2 proteins

GH3
  I6I17_02760 (NagZ) [QQB42488.1]
GH23
  I6I17_05275 [QQB42930.1]
  I6I17_04310 [QQB43052.1]
GH23+CBM50
  I6I17_08905 [QQB41599.1]
GH102
  I6I17_00900 [QQB42169.1]
GH103
  I6I17_03760 (MltB) [QQB43042.1]
GHnc
  I6I17_08350 [QQB43112.1]
  I6I17_00300 [QQB42989.1]
GT2
  I6I17_09565 [QQB41713.1]
  I6I17_09360 [QQB43125.1]
  I6I17_08340 [QQB41498.1]
GT9
  I6I17_01255 (WaaC) [QQB42233.1]
  I6I17_01375 (WaaF) [QQB42253.1]
GT10
  I6I17_04280 (fragment) [QQB42751.1]
GT11
  I6I17_04255 [QQB42746.1]
GT14
  I6I17_09530 (fragment) [QQB41706.1]
GT19
  I6I17_09710 (LpxB) [QQB41734.1]
GT25
  I6I17_04295 [QQB42754.1]
  I6I17_04285 [QQB42752.1]
  I6I17_04250 [QQB42745.1]
GT28
  I6I17_04760 (MurG) [QQB42835.1]
GT30
  I6I17_00065 (WaaA) [QQB42029.1]
GT32
  I6I17_04290 [QQB42753.1]
GT51
  I6I17_05080 [QQB42896.1]
  I6I17_05415 (MtgA) [QQB42956.1]
GT52
  I6I17_08335 [QQB41497.1]
GT89
  I6I17_01865 [QQB42333.1]
  I6I17_01860 [QQB42332.1]
GT104
  I6I17_03105 (EarP) [QQB42548.1]
GT119
  I6I17_04755 (FtsW) [QQB42834.1]
  I6I17_04620 (RodA) [QQB42813.1]
GTnc
  I6I17_07105 (PseG) [QQB41284.1]
  I6I17_01830 [QQB42326.1]
CE11
  I6I17_00825 [QQB42154.1]
CBM50+CBM50
  I6I17_09990 [QQB43134.1]